Isoprenoid biosynthesis in Labrys KNU-23

Genome GCF_008330945.1 (Alphaproteobacteria); 12 of 18 orthologous groups present.

- GlpA, Glycerol-3-phosphate dehydrogenase (COG0578; EC 1.1.5.3): FZC33_RS03395 (WP_149249575.1, 551 aa), FZC33_RS03435 (WP_149249583.1, 512 aa), FZC33_RS23485 (WP_149253293.1, 591 aa), FZC33_RS33075 (WP_149255000.1, 509 aa)
  a quinone + sn-glycerol 3-phosphate = dihydroxyacetone phosphate + a quinol
- GpsA, Glycerol-3-phosphate dehydrogenase (COG0240; EC 1.1.1.94): FZC33_RS23010 (WP_149253205.1, 331 aa)
  (1) sn-glycerol 3-phosphate + NAD(+) = dihydroxyacetone phosphate + NADH + H(+). (2) sn-glycerol 3-phosphate + NADP(+) = dihydroxyacetone phosphate + NADPH + H(+)
- DAK1, Dihydroxyacetone kinase (COG2376; EC 2.7.1.29;EC 2.7.1.121): FZC33_RS06395 (WP_149250117.1, 330 aa), FZC33_RS06400 (WP_149250118.1, 213 aa), FZC33_RS06405 (WP_149250760.1, 703 aa), FZC33_RS06410 (WP_149250119.1, 217 aa), FZC33_RS07070 (WP_149250234.1, 564 aa), FZC33_RS20305 (WP_149252721.1, 592 aa), FZC33_RS28195 (WP_149254152.1, 203 aa), FZC33_RS28220 (WP_149254155.1, 329 aa)
  dihydroxyacetone + ATP = dihydroxyacetone phosphate + ADP + H(+); dihydroxyacetone + phosphoenolpyruvate = dihydroxyacetone phosphate + pyruvate
- GldA, Glycerol dehydrogenase (COG0371; EC 1.1.1.6): FZC33_RS16575 (WP_149252058.1, 378 aa)
  glycerol + NAD(+) = dihydroxyacetone + NADH + H(+)
- Idi, Isopentenyldiphosphate isomerase (COG1443; EC 5.3.3.2): FZC33_RS15640 (WP_149251894.1, 148 aa)
  isopentenyl diphosphate = dimethylallyl diphosphate
- LldD, Isopentenyl-diphosphate delta-isomerase (COG1304; EC 5.3.3.2): FZC33_RS08920 (WP_149250541.1, 384 aa), FZC33_RS15495 (WP_246683825.1, 403 aa), FZC33_RS24415 (WP_149253464.1, 377 aa)
  isopentenyl diphosphate = dimethylallyl diphosphate
- IspA, Geranylgeranyl pyrophosphate synthase (COG0142; EC 2.5.1.10): FZC33_RS14755 (WP_187829739.1, 338 aa), FZC33_RS21035 (WP_149252848.1, 303 aa)
  isopentenyl diphosphate + (2E)-geranyl diphosphate = (2E,6E)-farnesyl diphosphate + diphosphate
- IspD, 2-C-methyl-D-erythritol 4-phosphate cytidylyltransferase (COG1211; EC 2.7.7.60): FZC33_RS33230 (WP_149255588.1, 397 aa)
  2-C-methyl-D-erythritol 4-phosphate + CTP + H(+) = 4-CDP-2-C-methyl-D-erythritol + diphosphate
- IspE, 4-diphosphocytidyl-2-C-methyl-D-erythritol 2-phosphate synthase (COG1947; EC 2.7.1.148): FZC33_RS27735 (WP_149254067.1, 306 aa)
  4-CDP-2-C-methyl-D-erythritol + ATP = 4-CDP-2-C-methyl-D-erythritol 2-phosphate + ADP + H(+)
- IspF, 2-C-methyl-D-erythritol 2,4-cyclodiphosphate synthase (COG0245; EC 4.6.1.12): FZC33_RS33230 (WP_149255588.1, 397 aa)
  4-CDP-2-C-methyl-D-erythritol 2-phosphate = 2-C-methyl-D-erythritol 2,4-cyclic diphosphate + CMP
- IspG, 4-hydroxy-3-methylbut-2-enyl diphosphate synthase IspG/GcpE (COG0821; EC 1.17.7.1;EC 1.17.7.3): FZC33_RS18145 (WP_246683855.1, 407 aa)
  (2E)-4-hydroxy-3-methylbut-2-enyl diphosphate + 2 oxidized [2Fe-2S]-[ferredoxin] + H2O = 2-C-methyl-D-erythritol 2,4-cyclic diphosphate + 2 reduced [2Fe-2S]-[ferredoxin] + H(+); (2E)-4-hydroxy-3-methylbut-2-enyl diphosphate + oxidized [flavodoxin] + H2O + 2 H(+) = 2-C-methyl-D-erythritol 2,4-cyclic diphosphate + reduced [flavodoxin]
- IspH, 4-Hydroxy-3-methylbut-2-enyl diphosphate reductase IspH (COG0761; EC 1.17.7.4): FZC33_RS15280 (WP_149255316.1, 329 aa)
  (1) isopentenyl diphosphate + 2 oxidized [2Fe-2S]-[ferredoxin] + H2O = (2E)-4-hydroxy-3-methylbut-2-enyl diphosphate + 2 reduced [2Fe-2S]-[ferredoxin] + 2 H(+). (2) dimethylallyl diphosphate + 2 oxidized [2Fe-2S]-[ferredoxin] + H2O = (2E)-4-hydroxy-3-methylbut-2-enyl diphosphate + 2 reduced [2Fe-2S]-[ferredoxin] + 2 H(+)
Not found in this genome: PksG (COG3425), HMG1 (COG1257), ERG12 (COG1577), ERG8 (COG3890), MVD1 (COG3407), Dxr (COG0743)
